Organism: Conexibacter woesei DSM 14684, genome GCF_000025265.1 (Actinomycetota); 8 of 9 orthologous groups of one pathway present.

- FolE2, GTP cyclohydrolase II (COG1469; EC 3.5.4.16): CWOE_RS26950 (WP_012936823.1, 333 aa)
  GTP + H2O = 7,8-dihydroneopterin 3'-triphosphate + formate + H(+)
- NIF3, GTP cyclohydrolase II (COG0327; EC 3.5.4.16): CWOE_RS06965 (WP_012932870.1, 255 aa), CWOE_RS22030 (WP_012935855.1, 252 aa)
  GTP + H2O = 7,8-dihydroneopterin 3'-triphosphate + formate + H(+)
- PhoA, Alkaline phosphatase (COG1785; EC 3.1.3.1): CWOE_RS05380 (WP_012932559.1, 635 aa), CWOE_RS28600 (WP_012937148.1, 611 aa)
  a phosphate monoester + H2O = an alcohol + phosphate
- FolB, Dihydroneopterin aldolase (COG1539; EC 4.1.2.25): CWOE_RS08355 (WP_012933153.1, 143 aa)
  7,8-dihydroneopterin = 6-hydroxymethyl-7,8-dihydropterin + glycolaldehyde
- FolK, 7,8-dihydro-6-hydroxymethylpterin-pyrophosphokinase (COG0801; EC 2.7.6.3): CWOE_RS08360 (WP_012933154.1, 173 aa), CWOE_RS32725 (WP_201447178.1, 49 aa)
  6-hydroxymethyl-7,8-dihydropterin + ATP = (7,8-dihydropterin-6-yl)methyl diphosphate + AMP + H(+)
- FolP, Dihydropteroate synthase (COG0294; EC 2.5.1.15): CWOE_RS08350 (WP_148260943.1, 268 aa), CWOE_RS19015 (WP_012935264.1, 302 aa)
  (7,8-dihydropterin-6-yl)methyl diphosphate + 4-aminobenzoate = 7,8-dihydropteroate + diphosphate
- FolC, Folylpolyglutamate synthase/Dihydrofolate synthase (COG0285; EC 6.3.2.12;EC 6.3.2.17): CWOE_RS13225 (WP_012934123.1, 422 aa)
  7,8-dihydropteroate + L-glutamate + ATP = 7,8-dihydrofolate + ADP + phosphate + H(+); (6S)-5,6,7,8-tetrahydrofolyl-(gamma-L-Glu)(n) + L-glutamate + ATP = (6S)-5,6,7,8-tetrahydrofolyl-(gamma-L-Glu)(n+1) + ADP + phosphate + H(+)
- FolA, Dihydrofolate reductase (COG0262; EC 1.5.1.3): CWOE_RS01985 (WP_012931884.1, 211 aa), CWOE_RS02420 (WP_012931971.1, 182 aa), CWOE_RS07030 (WP_012932884.1, 240 aa), CWOE_RS07040 (WP_012932886.1, 190 aa), CWOE_RS11885 (WP_012933860.1, 197 aa), CWOE_RS15325 (WP_012934541.1, 188 aa), CWOE_RS17920 (WP_012935052.1, 197 aa), CWOE_RS19245 (WP_012935310.1, 189 aa), CWOE_RS21760 (WP_012935802.1, 199 aa), CWOE_RS25875 (WP_012936618.1, 187 aa), CWOE_RS25955 (WP_012936634.1, 187 aa)
  (6S)-5,6,7,8-tetrahydrofolate + NADP(+) = 7,8-dihydrofolate + NADPH + H(+)
Not found in this genome: FolE (COG0302)

Pathway or system: Folate biosynthesis.
